One subsystem of EMBL GEMs Thermoactinospora rubra YIM 77501, a genome-scale metabolic model of Thermoactinospora rubra YIM 77501: 47 reactions and 9 genes.
The model file names no subsystems; reactions are grouped by the subsystem or pathway that their identifiers have in BiGG, VMH, KEGG or MetaCyc, so a group may be only a fragment of its pathway.

reaction | equation | compartment | EC | gene rule | PMID
3-deoxy -D-manno-octulosonic -acid 8-phosphate synthase | D-Arabinose 5-phosphate + H2O + Phosphoenolpyruvate => 3-Deoxy-D-manno-octulosonate 8-phosphate + Phosphate | cytosol | 2.5.1.55 | - | -
3-deoxy-manno-octulosonate-8-phosphatase | H2O + 3-Deoxy-D-manno-octulosonate 8-phosphate => 3-Deoxy-D-manno-2-octulosonate + Phosphate | cytosol | 3.1.3.45 | - | -
3-deoxy-manno-octulosonate cytidylyltransferase | CTP + 3-Deoxy-D-manno-2-octulosonate => CMP-3-deoxy-D-manno-octulosonate + Diphosphate | cytosol | 2.7.7.38 | - | -
3-deoxy-D-manno-octulosonic acid transferase | CMP-3-deoxy-D-manno-octulosonate + 2,3,2'3'-Tetrakis(beta-hydroxymyristoyl)-D-glucosaminyl-1,6-beta-D-glucosamine 1,4'-bisphosphate => CMP + H+ + KDO-lipid IV(A) | cytosol | 2.4.99.12 | - | -
3-deoxy-D-manno-octulosonic acid transferase | CMP-3-deoxy-D-manno-octulosonate + KDO-lipid IV(A) => CMP + H+ + KDO(2)-lipid IV(A) | cytosol | 2.4.99.13 | - | -
Endotoxin Synthesis (lauroyl transferase) | Dodecanoyl-ACP (n-C12:0ACP) + KDO(2)-lipid IV(A) => Acyl carrier protein + KDO(2)-lipid IV(A) with laurate | cytosol | 2.3.1.241 | - | -
UDP-N-acetylglucosamine acyltransferase | (R)-3-Hydroxytetradecanoyl-[acyl-carrier protein] + UDP-N-acetyl-D-glucosamine <=> Acyl carrier protein + UDP-3-O-(3-hydroxytetradecanoyl)-N-acetylglucosamine | cytosol | 2.3.1.129 | - | -
UDP-3-O-acetylglucosamine deacetylase | H2O + UDP-3-O-(3-hydroxytetradecanoyl)-N-acetylglucosamine => Acetate + UDP-3-O-(3-hydroxytetradecanoyl)-D-glucosamine | cytosol | 3.5.1.108 | - | -
UDP-3-O-(3-hydroxymyristoyl)glucosamine acyltransferase | (R)-3-Hydroxytetradecanoyl-[acyl-carrier protein] + UDP-3-O-(3-hydroxytetradecanoyl)-D-glucosamine => Acyl carrier protein + H+ + UDP-2,3-bis(3-hydroxytetradecanoyl)glucosamine | cytosol | 2.3.1.191 | - | -
Lipid A disaccaride synthase | 2,3-Bis(3-hydroxytetradecanoyl)-beta-D-glucosaminyl 1-phosphate + UDP-2,3-bis(3-hydroxytetradecanoyl)glucosamine => H+ + Lipid A Disaccharide + UDP | cytosol | 2.4.1.182 | - | -
Tetraacyldisaccharide 4'kinase | ATP + Lipid A Disaccharide => ADP + H+ + 2,3,2'3'-Tetrakis(beta-hydroxymyristoyl)-D-glucosaminyl-1,6-beta-D-glucosamine 1,4'-bisphosphate | cytosol | 2.7.1.130 | - | -
UDP-sugar hydrolase | H2O + UDP-2,3-bis(3-hydroxytetradecanoyl)glucosamine => 2 H+ + 2,3-Bis(3-hydroxytetradecanoyl)-beta-D-glucosaminyl 1-phosphate + UMP | cytosol | 3.6.1.54 | - | -
Endotoxin Synthesis (myristoyl transferase) | KDO(2)-lipid IV(A) with laurate + Myristoyl-ACP (n-C14:0ACP) => Acyl carrier protein + KDO(2)-lipid (A) | cytosol | 2.3.1.243 | - | -
Heptosyltransferase I (LPS core synthesis) | ADP-L-glycero-D-manno-heptose + KDO(2)-lipid (A) => ADP + H+ + Heptosyl-kdo2-lipidA | cytosol | 2.4 | - | -
Heptosyltransferase II (LPS core synthesis) | ADP-L-glycero-D-manno-heptose + Heptosyl-kdo2-lipidA => ADP + H+ + Heptosyl-heptosyl-kdo2-lipidA | cytosol | 2 | WP_084963479.1 | -
LPS heptose kinase I (LPS core synthesis) | ATP + Heptosyl-heptosyl-kdo2-lipidA => ADP + H+ + Phospho-heptosyl-heptosyl-kdo2-lipidA | cytosol | - | - | -
Heptosyltransferase III (LPS core synthesis) | ADP-L-glycero-D-manno-heptose + Phospho-heptosyl-heptosyl-kdo2-lipidA => ADP + H+ + Heptosyl-phospho-heptosyl-heptosyl-kdo2-lipidA | cytosol | - | - | -
LPS heptose kinase II (LPS core synthesis) | ATP + Heptosyl-phospho-heptosyl-heptosyl-kdo2-lipidA => ADP + H+ + Phospho-heptosyl-phospho-heptosyl-heptosyl-kdo2-lipidA | cytosol | - | - | -
3-deoxy-D-manno-octulosonic acid transferase III (LPS core biosynthesis) | CMP-3-deoxy-D-manno-octulosonate + Phospho-heptosyl-phospho-heptosyl-heptosyl-kdo2-lipidA => CMP + H+ + Kdo-phospho-heptosyl-phospho-heptosyl-heptosyl-kdo2-lipidA | cytosol | - | - | -
Rhamnosyltransferase I (LPS core biosynthesis) | DTDP-L-rhamnose + Kdo-phospho-heptosyl-phospho-heptosyl-heptosyl-kdo2-lipidA => DTDP + H+ + Inner core oligosaccharide lipid A (E coli) | cytosol | - | - | -
Glucosyltransferase I (LPS core synthesis) | Inner core oligosaccharide lipid A (E coli) + UDPglucose => Glucosyl-inner core oligosaccharide lipid A + H+ + UDP | cytosol | - | - | -
Galactosyltransferase I (LPS core synthesis) | Glucosyl-inner core oligosaccharide lipid A + UDPglucose => Galactosyl-glucosyl-inner core oligosaccharide lipid A + H+ + UDP | cytosol | - | - | -
Glucosyltransferase II (LPS core synthesis) | Galactosyl-glucosyl-inner core oligosaccharide lipid A + UDPglucose => Glucosyl-galactosyl-glucosyl-inner core oligosaccharide lipid A + H+ + UDP | cytosol | - | - | -
Glucosyltransferase III (LPS core synthesis) | Glucosyl-galactosyl-glucosyl-inner core oligosaccharide lipid A + UDPglucose => Glucosyl-glucosyl-galactosyl-glucosyl-inner core oligosaccharide lipid A + H+ + UDP | cytosol | - | WP_084963413.1 | -
Heptosyltransferase IV (LPS core synthesis) | ADP-L-glycero-D-manno-heptose + Glucosyl-glucosyl-galactosyl-glucosyl-inner core oligosaccharide lipid A => ADP + Core oligosaccharide lipid A + H+ | cytosol | 2.4.1.56 | - | -
Core oligosaccharide lipid A transport via ABC system (periplasm) | ATP [cytosol] + Core oligosaccharide lipid A [cytosol] + H2O [cytosol] => ADP [cytosol] + H+ [cytosol] + Phosphate [cytosol] + Core oligosaccharide lipid A [periplasm] | several | - | WP_084958258.1 | -
Core oligosaccharide lipid A transport via vector (periplasm to extracellular) | Core oligosaccharide lipid A [periplasm] => Core oligosaccharide lipid A [extracellular space] | several | - | - | -
O16 anitgen (x4) ligase (periplasm) | Core oligosaccharide lipid A + (O16 antigen)x4 undecaprenyl diphosphate => H+ + (O16 antigen)x4 core oligosaccharide lipid A + Undecaprenyl diphosphate | periplasm | - | - | -
O16 antigen (x4) core oligosaccharide lipid A transport (periplasm to extracellular) | (O16 antigen)x4 core oligosaccharide lipid A [periplasm] => (O16 antigen)x4 core oligosaccharide lipid A [extracellular space] | several | - | - | -
Rhamanosyl-N-acetylglucosamyl-undecaprenyl diphosphate O-acetyltransferase (LPS O16 antigen biosynthesis) | Acetyl-CoA + Rhamanosyl-N-acetylglucosamyl-undecaprenyl diphosphate => O-acetyl-rhamanosyl-N-acetylglucosamyl-undecaprenyl diphosphate + CoA | cytosol | - | WP_084956451.1 | -
Glucosyltransferase I (LPS O16 antigen biosynthesis) | O-acetyl-rhamanosyl-N-acetylglucosamyl-undecaprenyl diphosphate + UDPglucose => Glucosyl-O-acetyl-rhamanosyl-N-acetylglucosamyl-undecaprenyl diphosphate + H+ + UDP | cytosol | - | - | -
Galactofuranosyltransferase (LPS O16 antigen biosynthesis) | Glucosyl-O-acetyl-rhamanosyl-N-acetylglucosamyl-undecaprenyl diphosphate + UDP-D-galacto-1,4-furanose => Galactofuranosyl-glucosyl-O-acetyl-rhamanosyl-N-acetylglucosamyl-undecaprenyl diphosphate + H+ + UDP | cytosol | - | - | -
Glucosyltransferase II (LPS O16 antigen biosynthesis) | Galactofuranosyl-glucosyl-O-acetyl-rhamanosyl-N-acetylglucosamyl-undecaprenyl diphosphate + UDPglucose => H+ + O16 antigen undecaprenyl diphosphate + UDP | cytosol | - | - | -
O16 antigen (flippase, cytoplasm to periplasm) | O16 antigen undecaprenyl diphosphate [cytosol] => O16 antigen undecaprenyl diphosphate [periplasm] | several | - | - | -
O16 antigen polymerase (periplasm) | 2 O16 antigen undecaprenyl diphosphate => H+ + (O16 antigen)x2 undecaprenyl diphosphate + Undecaprenyl diphosphate | periplasm | - | - | -
O16 antigen polymerase (periplasm) | (O16 antigen)x2 undecaprenyl diphosphate + O16 antigen undecaprenyl diphosphate => H+ + (O16 antigen)x3 undecaprenyl diphosphate + Undecaprenyl diphosphate | periplasm | - | - | -
O16 antigen polymerase (periplasm) | (O16 antigen)x3 undecaprenyl diphosphate + O16 antigen undecaprenyl diphosphate => H+ + (O16 antigen)x4 undecaprenyl diphosphate + Undecaprenyl diphosphate | periplasm | - | - | -
Sedoheptulose 7-phosphate isomerase | Sedoheptulose 7-phosphate => D-Glycero-D-manno-heptose 7-phosphate | cytosol | 5.3.1.28 | WP_084958296.1 or WP_084961607.1 | -
D-glycero-D-manno-heptose 7-phosphate kinase | ATP + D-Glycero-D-manno-heptose 7-phosphate => ADP + D-Glycero-D-manno-heptose 1,7-bisphosphate + H+ | cytosol | - | WP_084958295.1 or WP_084963477.1 | -
D-glycero-D-manno-heptose 1,7-bisphosphate phosphatase | D-Glycero-D-manno-heptose 1,7-bisphosphate + H2O => D-Glycero-D-manno-heptose 1-phosphate + Phosphate | cytosol | - | WP_084958301.1 | -
D-glycero-D-manno-hepose 1-phosphate adenyltransferase | ATP + D-Glycero-D-manno-heptose 1-phosphate + H+ => ADP-D-glycero-D-manno-heptose + Diphosphate | cytosol | 2.7.7.70 | WP_084958295.1 or WP_084963477.1 | -
ADP-D-glycero-D-manno-heptose epimerase | ADP-D-glycero-D-manno-heptose => ADP-L-glycero-D-manno-heptose | cytosol | 5.1.3.20 | - | -
Undecaprenyl phosphate transport (cytoplasm to periplasm) | Undecaprenyl phosphate [periplasm] => Undecaprenyl phosphate [cytosol] | several | - | - | -
Galactosyltransferase LPS O antigen biosynthesis | Undecaprenyl phosphate + UDPgalactose => UMP + Undecaprenyl-diphosphate-galactose | cytosol | - | - | -
Rhamnosyl transferase LPS O antigen biosynthesis | DTDP-L-rhamnose + Undecaprenyl-diphosphate-galactose => DTDP + H+ + Undecaprenyl-diphosphate-galactose-rhamnose | cytosol | - | - | -
Mannosyl transferase LPS O antigen biosynthesis | GDP-D-mannose + Undecaprenyl-diphosphate-galactose-rhamnose => GDP + H+ + Undecaprenyl-diphosphate-galactose-rhamnose-mannose | cytosol | - | - | -
Abequosyl transferase LPS O antigen biosynthesis | Undecaprenyl-diphosphate-galactose-rhamnose-mannose + CDP-abequose => CDP + H+ + Undecaprenyl diphosphate galactose-rhamnose-mannose-abequose | cytosol | - | - | -

Subsystem: Lipopolysaccharide Biosynthesis / Recycling